NAD(+) biosynthesis in Corynebacterium resistens DSM 45100

Class: Cofactor biosynthesis. Proteins placed by automatic annotation (unreviewed entries).

Sub-pathway: nicotinate D-ribonucleotide from nicotinate
Step 1 of 1: nicotinate phosphoribosyltransferase (EC 6.3.4.21). Genes: pncB (CRES_0428, F8DY49)
  5-phospho-alpha-D-ribose 1-diphosphate + nicotinate + ATP + H2O = nicotinate beta-D-ribonucleotide + ADP + phosphate + diphosphate [RHEA:36163]

Sub-pathway: quinolinate from iminoaspartate
Step 1 of 1: quinolinate synthase (EC 2.5.1.72). Genes: nadA (CRES_2080, F8E3A7)
  iminosuccinate + dihydroxyacetone phosphate = quinolinate + phosphate + 2 H2O + H(+) [RHEA:25888]

Sub-pathway: nicotinate D-ribonucleotide from quinolinate
Step 1 of 1: nicotinate-nucleotide diphosphorylase (carboxylating) (EC 2.4.2.19). Genes: nadC (CRES_2081, F8E3A8)
  nicotinate beta-D-ribonucleotide + CO2 + diphosphate = quinolinate + 5-phospho-alpha-D-ribose 1-diphosphate + 2 H(+) [RHEA:12733]

Sub-pathway: deamido-NAD(+) from nicotinate D-ribonucleotide
Step 1 of 1: nicotinate-nucleotide adenylyltransferase (EC 2.7.7.18). Genes: nadD (CRES_0647, F8DZB1)
  nicotinate beta-D-ribonucleotide + ATP + H(+) = deamido-NAD(+) + diphosphate [RHEA:22860]

Sub-pathway: NAD(+) from deamido-NAD(+) (ammonia route)
Step 1 of 1: NAD(+) synthase (EC 6.3.1.5). Genes: nadE (CRES_0411, F8DXX7)
  deamido-NAD(+) + NH4(+) + ATP = AMP + diphosphate + NAD(+) + H(+) [RHEA:21188]
